# Protein biosynthesis > mRNA quality control > Exon Junction complex (EJC) > peripheral components

Organism: Medicago truncatula
Source: MapMan bin assignment (PLAZA 5.0)

Protein biosynthesis > mRNA quality control > Exon Junction complex (EJC) > peripheral components > component RNPS1 (1):
Medtr2g069490

Protein biosynthesis > mRNA quality control > Exon Junction complex (EJC) > peripheral components > component SRm160 (1):
- Medtr4g064740

Protein biosynthesis > mRNA quality control > Exon Junction complex (EJC) > peripheral components > component PYM (1):
Medtr2g007770

Protein biosynthesis > mRNA quality control > Exon Junction complex (EJC) > peripheral components > component ACINUS (2):
Medtr3g087830 Medtr8g091530

Protein biosynthesis > mRNA quality control > Exon Junction complex (EJC) > peripheral components > component PININ (1):
- Medtr2g007800

Identifier: 17.3.1.2
Parent bin: Protein biosynthesis > mRNA quality control > Exon Junction complex (EJC)
Child terms with annotated genes: Protein biosynthesis > mRNA quality control > Exon Junction complex (EJC) > peripheral components > component RNPS1 (1); Protein biosynthesis > mRNA quality control > Exon Junction complex (EJC) > peripheral components > component SRm160 (1); Protein biosynthesis > mRNA quality control > Exon Junction complex (EJC) > peripheral components > component PYM (1); Protein biosynthesis > mRNA quality control > Exon Junction complex (EJC) > peripheral components > component ACINUS (2); Protein biosynthesis > mRNA quality control > Exon Junction complex (EJC) > peripheral components > component PININ (1)
